Thiamine metabolism - Candidatus Fermentithermobacillus carboniphilus
KEGG pathway fcz00730
Organism: Candidatus Fermentithermobacillus carboniphilus (Prokaryotes > Bacteria > other Bacillota > Fermentithermobacillus)
The steps and any description are KEGG's general ones. This genome's genes are matched to them by orthology.
Only part of this genome's gene assignments is listed here.
Class: Metabolism > Metabolism of cofactors and vitamins

Thiamine salvage pathway, HMP/HET => TMP (module M00899, complete in this genome)
1. 5-(2-Hydroxyethyl)-4-methylthiazole => 4-Methyl-5-(2-phosphooxyethyl)thiazole. ATP + 5-(2-Hydroxyethyl)-4-methylthiazole <=> ADP + 4-Methyl-5-(2-phosphooxyethyl)thiazole (R04448, EC 2.7.1.50). Catalysed by hydroxyethylthiazole kinase: thiM (IMF26_00280).
2. New starting compound: 4-Amino-5-hydroxymethyl-2-methylpyrimidine => 4-Amino-2-methyl-5-(phosphooxymethyl)pyrimidine. ATP + 4-Amino-5-hydroxymethyl-2-methylpyrimidine <=> ADP + 4-Amino-2-methyl-5-(phosphooxymethyl)pyrimidine (R03471, EC 2.7.1.49). Catalysed by hydroxymethylpyrimidine/phosphomethylpyrimidine kinase: thiD (IMF26_00275).
3. 4-Amino-2-methyl-5-(phosphooxymethyl)pyrimidine => 4-Amino-5-hydroxymethyl-2-methylpyrimidine diphosphate. ATP + 4-Amino-2-methyl-5-(phosphooxymethyl)pyrimidine <=> ADP + 4-Amino-5-hydroxymethyl-2-methylpyrimidine diphosphate (R04509, EC 2.7.4.7). Catalysed by hydroxymethylpyrimidine/phosphomethylpyrimidine kinase: thiD.
4. 4-Amino-5-hydroxymethyl-2-methylpyrimidine diphosphate + 4-Methyl-5-(2-phosphooxyethyl)thiazole => Thiamin monophosphate. 4-Amino-5-hydroxymethyl-2-methylpyrimidine diphosphate + 4-Methyl-5-(2-phosphooxyethyl)thiazole <=> Diphosphate + Thiamin monophosphate (R03223, EC 2.5.1.3). Catalysed by thiamine-phosphate pyrophosphorylase: thiE (IMF26_00285).

Further reactions
- Adenylyl-[sulfur-carrier protein] => Thiocarboxy-[sulfur-carrier protein]. [Enzyme]-S-sulfanylcysteine + Adenylyl-[sulfur-carrier protein] + Reduced acceptor <=> AMP + Thiocarboxy-[sulfur-carrier protein] + [Enzyme]-cysteine + Acceptor (R07461, EC 2.8.1.4). Catalysed by tRNA uracil 4-sulfurtransferase: thiI (IMF26_00865).
- 4-Amino-5-hydroxymethyl-2-methylpyrimidine diphosphate + 2-(2-Carboxy-4-methylthiazol-5-yl)ethyl phosphate => Thiamin monophosphate. 4-Amino-5-hydroxymethyl-2-methylpyrimidine diphosphate + 2-(2-Carboxy-4-methylthiazol-5-yl)ethyl phosphate <=> Thiamin monophosphate + Diphosphate + CO2 (R10712, EC 2.5.1.3). Catalysed by thiamine-phosphate pyrophosphorylase: thiE.
- Thiamin monophosphate => Thiamine. Thiamin monophosphate + H2O <=> Thiamine + Orthophosphate (R02135, EC 3.1.3.1, 3.1.3.100). Catalysed by alkaline phosphatase: IMF26_00140; ribosome biogenesis GTPase / thiamine phosphate phosphatase: rsgA (IMF26_10040).
- Thiamin diphosphate => Thiamin monophosphate. Thiamin diphosphate + H2O <=> Thiamin monophosphate + Orthophosphate (R00615, EC 3.6.1.-). Catalysed by ribosome biogenesis GTPase / thiamine phosphate phosphatase: rsgA.
- [Enzyme]-cysteine + L-Cysteine => [Enzyme]-S-sulfanylcysteine. [Enzyme]-cysteine + L-Cysteine <=> [Enzyme]-S-sulfanylcysteine + L-Alanine (R07460, EC 2.8.1.7). Catalysed by cysteine desulfurase: IMF26_00860, nifS (IMF26_07995).

Modules complete in this genome
- Thiamine salvage pathway, HMP/HET => TMP (M00899)
